Pentose phosphate pathway in Artemisia annua

Class: Carbohydrate degradation. Proteins placed by automatic annotation (unreviewed entries).

Sub-pathway: D-ribose 5-phosphate from D-ribulose 5-phosphate (non-oxidative stage)
Step 1 of 1: ribose-5-phosphate isomerase (EC 5.3.1.6). Genes: CTI12_AA459320 (A0A2U1LSL0), CTI12_AA379630 (A0A2U1MHK0), CTI12_AA357560 (A0A2U1MNN5), CTI12_AA351830 (A0A2U1MQY0), CTI12_AA304930 (A0A2U1N5A2), CTI12_AA189000 (A0A2U1P5I6), CTI12_AA153630 (A0A2U1PH49)
  aldehydo-D-ribose 5-phosphate = D-ribulose 5-phosphate [RHEA:14657]

Sub-pathway: D-glyceraldehyde 3-phosphate and beta-D-fructose 6-phosphate from D-ribose 5-phosphate and D-xylulose 5-phosphate (non-oxidative stage)
Step 2 of 3: transaldolase (EC 2.2.1.2). Genes: CTI12_AA195740 (A0A2U1P389)
  D-sedoheptulose 7-phosphate + D-glyceraldehyde 3-phosphate = D-erythrose 4-phosphate + beta-D-fructose 6-phosphate [RHEA:17053]

Sub-pathway: D-ribulose 5-phosphate from D-glucose 6-phosphate (oxidative stage)
Step 1 of 3: glucose-6-phosphate dehydrogenase (NADP(+)) (EC 1.1.1.49); glucose-6-phosphate dehydrogenase [NAD(P)(+)] (EC 1.1.1.363). Genes: CTI12_AA371530 (A0A2U1MK28), CTI12_AA312690 (A0A2U1N311), CTI12_AA138290 (A0A2U1PLR5), CTI12_AA045290 (A0A2U1QD08)
  D-glucose 6-phosphate + NADP(+) = 6-phospho-D-glucono-1,5-lactone + NADPH + H(+) [RHEA:15841]
Step 2 of 3: 6-phosphogluconolactonase (EC 3.1.1.31). Genes: CTI12_AA431370 (A0A2U1M0T2), CTI12_AA414680 (A0A2U1M651), CTI12_AA298310 (A0A2U1N773), CTI12_AA266820 (A0A2U1NH10), CTI12_AA193410 (A0A2U1P4P3), CTI12_AA047360 (A0A2U1QCP2), CTI12_AA032300 (A0A2U1QGJ4), CTI12_AA032310 (A0A2U1QGL8), CTI12_AA026690 (A0A2U1QI77)
  6-phospho-D-glucono-1,5-lactone + H2O = 6-phospho-D-gluconate + H(+) [RHEA:12556]
Step 3 of 3: phosphogluconate dehydrogenase (NADP(+)-dependent, decarboxylating) (EC 1.1.1.44). Genes: CTI12_AA547730 (A0A2U1KZC2), CTI12_AA139340 (A0A2U1PLC4), CTI12_AA003910 (A0A2U1QP04)
  6-phospho-D-gluconate + NADP(+) = D-ribulose 5-phosphate + CO2 + NADPH [RHEA:10116]

Not placed at a step:
Other members. Genes: CTI12_AA420040 (A0A2U1M4W3), CTI12_AA354710 (A0A2U1MPC8), CTI12_AA296840 (A0A2U1N7Q8), CTI12_AA165150 (A0A2U1PCX6), CTI12_AA022320 (A0A2U1QJE3), CTI12_AA022330 (A0A2U1QJJ8)
